FAD biosynthesis in Propionibacterium acidifaciens F0233

Class: Cofactor biosynthesis. Proteins placed by automatic annotation (unreviewed entries).

Sub-pathway: FAD from FMN
Step 1 of 1: FAD synthase (EC 2.7.7.2); riboflavin kinase (EC 2.7.1.26). Genes: ribF (HMPREF0682_0369, U2QT88)
  FMN + ATP + H(+) = FAD + diphosphate [RHEA:17237]
  riboflavin + ATP = FMN + ADP + H(+) [RHEA:14357]
